MapMan bin: Phytohormone action > jasmonic acid > perception and signal transduction > receptor complex > component JAZ
Species: Panicum hallii
Database: MapMan bin assignment (PLAZA 5.0)
Identifier: 11.7.2.1.2
Parent bin: Phytohormone action > jasmonic acid > perception and signal transduction > receptor complex

Genes assigned to this bin (2):
- Pahal.2G445900
- Pahal.9G435900
